MapMan bin: Cell wall organisation > pectin > modification and degradation > polygalacturonase activities > polygalacturonase (PGX1)
Species: Carica papaya
Database: MapMan bin assignment (PLAZA 5.0)
Identifier: 21.3.5.1.3
Parent bin: Cell wall organisation > pectin > modification and degradation > polygalacturonase activities

Genes assigned to this bin (1):
- Cpa.g.sc69.85
